Organism: Boechera stricta
Source: PlantRegMap
Method: promoter motif matches that lie in conserved elements or pass the FunTFBS conservation filter

Targets with a functional binding site (FunTFBS) (157):
Bostr.0124s0040, Bostr.0124s0185, Bostr.0556s0472, Bostr.0568s0166, Bostr.0568s0224, Bostr.0568s0325, Bostr.0568s0406, Bostr.0568s0407, Bostr.0568s0443, Bostr.0568s0520, Bostr.0568s0568, Bostr.0597s0154, Bostr.0697s0010, Bostr.0697s0129, Bostr.10199s0111, Bostr.10273s0012, Bostr.10273s0057, Bostr.10273s0234, Bostr.10273s0368, Bostr.10273s0435, Bostr.10273s0436, Bostr.10273s0468, Bostr.11711s0002, Bostr.11793s0034, Bostr.11793s0083,
Bostr.12659s0042, Bostr.12659s0092, Bostr.12659s0164, Bostr.12659s0264, Bostr.13129s0073, Bostr.13129s0176, Bostr.13129s0234, Bostr.13129s0377, Bostr.13129s0435, Bostr.13158s0032, Bostr.13158s0073, Bostr.14419s0016, Bostr.14547s0009, Bostr.1460s0013, Bostr.1460s0072, Bostr.1460s0073, Bostr.1460s0155, Bostr.1460s0216, Bostr.15697s0157, Bostr.15697s0349, Bostr.15697s0454, Bostr.15697s0455, Bostr.15774s0038, Bostr.15774s0346, Bostr.16335s0015,
Bostr.18351s0284, Bostr.19046s0010, Bostr.19424s0534, Bostr.19424s0832, Bostr.19424s0866, Bostr.19424s0884, Bostr.19424s0912, Bostr.20055s0085, Bostr.20129s0060, Bostr.20129s0177, Bostr.20129s0178, Bostr.20129s0289, Bostr.20129s0464, Bostr.20903s0038, Bostr.20903s0104, Bostr.20910s0015, Bostr.21132s0015, Bostr.2128s0031, Bostr.2128s0073, Bostr.23794s0013, Bostr.23794s0094, Bostr.23794s0269, Bostr.23794s0270, Bostr.23794s0326, Bostr.23794s0403,
Bostr.23794s0469, Bostr.23794s0537, Bostr.23794s0641, Bostr.23794s0644, Bostr.23794s0653, Bostr.25219s0206, Bostr.25219s0303, Bostr.25463s0108, Bostr.25463s0120, Bostr.25463s0136, Bostr.25463s0326, Bostr.25463s0327, Bostr.25542s0091, Bostr.2570s0266, Bostr.25993s0181, Bostr.25993s0306, Bostr.25993s0309, Bostr.25993s0310, Bostr.25993s0461, Bostr.25993s0519, Bostr.25993s0553, Bostr.2618s0020, Bostr.26527s0280, Bostr.26527s0392, Bostr.26833s0180,
Bostr.26833s0198, Bostr.26833s0360, Bostr.26833s0408, Bostr.26833s0409, Bostr.26833s0560, Bostr.26833s0719, Bostr.26833s0766, Bostr.26833s0767, Bostr.26959s0168, Bostr.27991s0217, Bostr.27991s0218, Bostr.28243s0005, Bostr.28625s0002, Bostr.28625s0113, Bostr.2902s0033, Bostr.2902s0350, Bostr.29827s0026, Bostr.2983s0019, Bostr.2983s0103, Bostr.30275s0085, Bostr.30275s0101, Bostr.30275s0152, Bostr.30275s0207, Bostr.30275s0226, Bostr.30275s0236,
Bostr.30275s0263, Bostr.3288s0089, Bostr.3288s0090, Bostr.3288s0095, Bostr.3288s0115, Bostr.3359s0083, Bostr.3359s0152, Bostr.5325s0068, Bostr.6192s0013, Bostr.6864s0060, Bostr.6864s0123, Bostr.6864s0183, Bostr.6864s0216, Bostr.7128s0143, Bostr.7128s0332, Bostr.7128s0333, Bostr.7128s0530, Bostr.7128s0552, Bostr.7305s0013, Bostr.7305s0048, Bostr.7867s0226, Bostr.7867s0669, Bostr.7867s0805, Bostr.7867s0823, Bostr.7867s0859,
Bostr.7867s0967, Bostr.7867s1081, Bostr.7867s1236, Bostr.7867s1298, Bostr.7867s1419, Bostr.7867s1632, Bostr.7903s0167

Targets with a motif in a conserved element (243):
Bostr.0124s0084, Bostr.0556s0047, Bostr.0556s0248, Bostr.0556s0715, Bostr.0568s0019, Bostr.0568s0020, Bostr.0568s0112, Bostr.0568s0136, Bostr.0568s0161, Bostr.0568s0191, Bostr.0568s0192, Bostr.0568s0266, Bostr.0568s0275, Bostr.0568s0439, Bostr.0597s0155, Bostr.0697s0061, Bostr.0697s0138, Bostr.10040s0116, Bostr.10040s0270, Bostr.10058s0043, Bostr.10064s0048, Bostr.10199s0026, Bostr.10273s0038, Bostr.10273s0043, Bostr.10273s0044,
Bostr.10273s0045, Bostr.10273s0120, Bostr.10273s0133, Bostr.10273s0306, Bostr.10273s0358, Bostr.10273s0428, Bostr.10273s0487, Bostr.11793s0021, Bostr.11793s0057, Bostr.11793s0091, Bostr.12659s0207, Bostr.12659s0422, Bostr.12722s0033, Bostr.13129s0151, Bostr.13129s0154, Bostr.13129s0239, Bostr.13129s0268, Bostr.13129s0290, Bostr.13129s0400, Bostr.13129s0480, Bostr.13129s0500, Bostr.13158s0008, Bostr.13158s0191, Bostr.13158s0324, Bostr.13158s0341,
Bostr.13208s0003, Bostr.13671s0078, Bostr.13671s0158, Bostr.13671s0234, Bostr.13671s0242, Bostr.13671s0257, Bostr.13671s0454, Bostr.14547s0011, Bostr.14547s0012, Bostr.14547s0013, Bostr.1460s0129, Bostr.1460s0130, Bostr.1460s0176, Bostr.15654s0001, Bostr.15654s0021, Bostr.15654s0022, Bostr.15697s0011, Bostr.15697s0013, Bostr.15697s0096, Bostr.15697s0262, Bostr.15697s0305, Bostr.15774s0071, Bostr.15774s0148, Bostr.16335s0023, Bostr.18473s0034,
Bostr.18473s0069, Bostr.18473s0070, Bostr.18473s0097, Bostr.18473s0267, Bostr.18473s0304, Bostr.19046s0043, Bostr.19046s0044, Bostr.19424s0288, Bostr.19424s0321, Bostr.19424s0556, Bostr.19424s0704, Bostr.19424s1109, Bostr.19427s0061, Bostr.20129s0018, Bostr.20129s0106, Bostr.20129s0201, Bostr.20129s0304, Bostr.20129s0367, Bostr.20129s0372, Bostr.20129s0395, Bostr.20129s0401, Bostr.20505s0056, Bostr.20505s0098, Bostr.20505s0116, Bostr.20505s0142,
Bostr.20505s0187, Bostr.20903s0063, Bostr.20903s0186, Bostr.20968s0003, Bostr.2128s0126, Bostr.2128s0141, Bostr.2128s0142, Bostr.2128s0154, Bostr.22252s0030, Bostr.22252s0037, Bostr.22252s0074, Bostr.22252s0206, Bostr.22252s0316, Bostr.22252s0350, Bostr.22252s0374, Bostr.23794s0127, Bostr.23794s0156, Bostr.23794s0180, Bostr.23794s0397, Bostr.23794s0621, Bostr.23794s0664, Bostr.23794s0665, Bostr.2392s0064, Bostr.24340s0006, Bostr.24340s0013,
Bostr.24513s0150, Bostr.25219s0194, Bostr.25219s0195, Bostr.25219s0209, Bostr.25219s0210, Bostr.25219s0291, Bostr.25219s0410, Bostr.25219s0414, Bostr.25219s0518, Bostr.25463s0262, Bostr.25463s0321, Bostr.25542s0018, Bostr.25542s0092, Bostr.25849s0016, Bostr.25993s0277, Bostr.25993s0478, Bostr.25993s0508, Bostr.25993s0515, Bostr.2618s0044, Bostr.2618s0054, Bostr.26527s0368, Bostr.26527s0386, Bostr.26527s0390, Bostr.26675s0074, Bostr.26675s0279,
Bostr.26675s0449, Bostr.26833s0235, Bostr.26833s0304, Bostr.26833s0435, Bostr.26833s0563, Bostr.26833s0598, Bostr.26833s0683, Bostr.26959s0136, Bostr.26959s0177, Bostr.27991s0040, Bostr.27991s0082, Bostr.27991s0102, Bostr.27991s0199, Bostr.28625s0090, Bostr.28625s0091, Bostr.28625s0190, Bostr.28625s0191, Bostr.28625s0245, Bostr.28625s0314, Bostr.2902s0003, Bostr.2902s0059, Bostr.2902s0111, Bostr.2902s0119, Bostr.2902s0120, Bostr.2902s0295,
Bostr.2902s0299, Bostr.2902s0357, Bostr.29044s0004, Bostr.29223s0079, Bostr.29223s0080, Bostr.29223s0126, Bostr.29827s0073, Bostr.29827s0235, Bostr.2983s0020, Bostr.2983s0033, Bostr.2983s0038, Bostr.30275s0061, Bostr.30275s0062, Bostr.30275s0373, Bostr.30275s0449, Bostr.3053s0019, Bostr.3148s0211, Bostr.3288s0097, Bostr.3288s0165, Bostr.3288s0186, Bostr.3359s0070, Bostr.3640s0014, Bostr.3640s0015, Bostr.3640s0109, Bostr.3877s0049,
Bostr.5022s0057, Bostr.5022s0058, Bostr.5022s0104, Bostr.6251s0022, Bostr.6251s0044, Bostr.6251s0045, Bostr.6251s0076, Bostr.6251s0125, Bostr.6251s0126, Bostr.6251s0169, Bostr.6864s0023, Bostr.6864s0035, Bostr.6864s0047, Bostr.6864s0048, Bostr.6864s0066, Bostr.6864s0174, Bostr.6864s0260, Bostr.6864s0261, Bostr.7128s0145, Bostr.7128s0146, Bostr.7128s0231, Bostr.7128s0233, Bostr.7128s0535, Bostr.7128s0660, Bostr.7305s0069,
Bostr.7867s0083, Bostr.7867s0084, Bostr.7867s0140, Bostr.7867s0333, Bostr.7867s0335, Bostr.7867s0460, Bostr.7867s0793, Bostr.7867s0794, Bostr.7867s0972, Bostr.7867s1294, Bostr.7867s1529, Bostr.7867s1539, Bostr.7867s1578, Bostr.7903s0015, Bostr.8819s0062, Bostr.8819s0094, Bostr.9345s0033, Bostr.9638s0032

Regulon: Bostr.18351s0299 targets
